A KEGG organism pathway
Organism: Treponema ruminis (Prokaryotes > Bacteria > Spirochaetota > Treponema)
Genes are placed on KEGG's reference pathway by orthology. The organism may not use every step.

Genes:
- DYE50_04475: undecaprenyl/decaprenyl-phosphate alpha-N-acetylglucosaminyl 1-phosphate transferase [K02851; EC 2.7.8.33, 2.7.8.35]
- DYE50_04640: MBOAT family protein [K19294]
- DYE50_02405: serine acetyltransferase [K00640; EC 2.3.1.30]

Name of this pathway: Exopolysaccharide biosynthesis - Treponema ruminis
KEGG pathway tri00543
Class: Metabolism > Glycan biosynthesis and metabolism
